Pathway: Biosynthesis of unsaturated fatty acids - Chryseobacterium salivictor
KEGG pathway csal01040
Organism: Chryseobacterium salivictor (Prokaryotes > Bacteria > Bacteroidota > Chryseobacterium)
Genes are placed on KEGG's reference pathway by orthology. The organism may not use every step.
Only part of this genome's gene assignments is listed here.
Class: Metabolism > Lipid metabolism

Reactions
* Octadecanoyl-[acyl-carrier protein] => Oleoyl-[acyl-carrier protein]. Octadecanoyl-[acyl-carrier protein] + 2 Reduced ferredoxin + Oxygen + 2 H+ <=> Oleoyl-[acyl-carrier protein] + 2 Oxidized ferredoxin + 2 H2O (R03370, EC 1.14.19.2). Catalysed by acyl-[acyl-carrier protein] desaturase: desA1 (NBC122_02424).
* Stearoyl-CoA => Oleoyl-CoA. Stearoyl-CoA + 2 Ferrocytochrome b5 + Oxygen + 2 H+ <=> Oleoyl-CoA + 2 Ferricytochrome b5 + 2 H2O (R02222, EC 1.14.19.1). Catalysed by stearoyl-CoA desaturase (Delta-9 desaturase): NBC122_01682.
* Palmitoyl-CoA => Palmitoleoyl-CoA. Palmitoyl-CoA + 2 Ferrocytochrome b5 + Oxygen + 2 H+ <=> Palmitoleoyl-CoA + 2 Ferricytochrome b5 + 2 H2O (R12173, EC 1.14.19.1). Catalysed by stearoyl-CoA desaturase (Delta-9 desaturase): NBC122_01682.
